A KEGG organism pathway
Organism: Alosa sapidissima (American shad) (Eukaryotes > Animals > Fishes > other Teleostei)
Projected from a reference pathway through KEGG orthologs, so not all of it need apply to this organism.

Reaction sequence 1
1) L-Glutamate => 4-Aminobutanoate. L-Glutamate <=> 4-Aminobutanoate + CO2 (R00261, EC 4.1.1.15). Catalysed by glutamate decarboxylase: gad3 (121679611), gad2 (121688349), gad1b (121698447), gad1a (121704004).
2) 4-Aminobutanoate <=> Succinate semialdehyde. 4-Aminobutanoate + 2-Oxoglutarate <=> Succinate semialdehyde + L-Glutamate (R01648, EC 2.6.1.19). Catalysed by 4-aminobutyrate aminotransferase / (S)-3-amino-2-methylpropionate transaminase: abat (121704959), 121718543.
3) Succinate semialdehyde => Succinate. Succinate semialdehyde + NAD+ + H2O <=> Succinate + NADH + H+ (R00713, EC 1.2.1.24). Catalysed by succinate-semialdehyde dehydrogenase: aldh5a1 (121719967).

Further reactions
* L-Glutamate <=> Ammonia + 2-Oxoglutarate. L-Glutamate + NAD+ + H2O <=> 2-Oxoglutarate + Ammonia + NADH + H+ (R00243, EC 1.4.1.3). Catalysed by glutamate dehydrogenase (NAD(P)+): glud1a (121684826), glud1b (121697342).
* L-Glutamate <=> Ammonia + 2-Oxoglutarate. L-Glutamate + NADP+ + H2O <=> 2-Oxoglutarate + Ammonia + NADPH + H+ (R00248, EC 1.4.1.3). Catalysed by glutamate dehydrogenase (NAD(P)+): glud1a, glud1b.
* L-Glutamate => L-Glutamine. ATP + L-Glutamate + Ammonia <=> ADP + Orthophosphate + L-Glutamine (R00253, EC 6.3.1.2). Catalysed by glutamine synthetase: 121680634, glulb (121724917).
* L-Glutamine => Ammonia + L-Glutamate. L-Glutamine + H2O <=> L-Glutamate + Ammonia (R00256, EC 3.5.1.2, 6.3.5.5). Catalysed by glutaminase: glsa (121698821), glsb (121700851), gls2a (121705126), gls2b (121707413), glsl (121723947); carbamoyl-phosphate synthase / aspartate carbamoyltransferase / dihydroorotase: cad (121712120).
* Ammonia => Carbamoyl phosphate. 2 ATP + Ammonia + CO2 + H2O <=> 2 ADP + Orthophosphate + Carbamoyl phosphate (R00149, EC 6.3.4.16). Catalysed by carbamoyl-phosphate synthase (ammonia): cps1 (121687233).
* L-Glutamine => Carbamoyl phosphate. 2 ATP + L-Glutamine + HCO3- + H2O <=> 2 ADP + Orthophosphate + L-Glutamate + Carbamoyl phosphate (R00575, EC 6.3.5.5). Catalysed by carbamoyl-phosphate synthase / aspartate carbamoyltransferase / dihydroorotase: cad.
* 2-Oxoglutaramate => 2-Oxoglutarate. 2-Oxoglutaramate + H2O <=> 2-Oxoglutarate + Ammonia (R00269, EC 3.5.1.3). Catalysed by omega-amidase: nit2 (121678209).
* L-Glutamine => D-Glucosamine 6-phosphate. L-Glutamine + D-Fructose 6-phosphate <=> L-Glutamate + D-Glucosamine 6-phosphate (R00768, EC 2.6.1.16). Catalysed by glutamine---fructose-6-phosphate transaminase (isomerizing): 121694092, gfpt2 (121709515), gfpt1 (121714760).
* L-Glutamine => 5-Phosphoribosylamine. 5-Phosphoribosylamine + Diphosphate + L-Glutamate <=> L-Glutamine + 5-Phospho-alpha-D-ribose 1-diphosphate + H2O (R01072, EC 2.4.2.14). Catalysed by amidophosphoribosyltransferase: ppat (121724959).
* (S)-1-Pyrroline-5-carboxylate <=> L-Glutamate. (S)-1-Pyrroline-5-carboxylate + NAD+ + 2 H2O <=> L-Glutamate + NADH + H+ (R00707, EC 1.2.1.88). Catalysed by 1-pyrroline-5-carboxylate dehydrogenase: aldh4a1 (121706873).
* (S)-1-Pyrroline-5-carboxylate <=> L-Glutamate. (S)-1-Pyrroline-5-carboxylate + NADP+ + 2 H2O <=> L-Glutamate + NADPH + H+ (R00708, EC 1.2.1.88). Catalysed by 1-pyrroline-5-carboxylate dehydrogenase: aldh4a1.
* Citrate => beta-Citryl-L-glutamate. ATP + Citrate + L-Glutamate <=> ADP + Orthophosphate + beta-Citryl-L-glutamate (R10677, EC 6.3.1.17). Catalysed by beta-citrylglutamate/N-acetylaspartylglutamate synthase: rimkla (121712880).
* L-Alanine <=> Pyruvate. L-Alanine + 2-Oxoglutarate <=> Pyruvate + L-Glutamate (R00258, EC 2.6.1.2). Catalysed by alanine transaminase: gpt (121678470), gpt2 (121681146), si:ch211-217a12.1 (121688486), 121713701, 121724814.
* L-Alanine => Pyruvate. L-Alanine + Glyoxylate <=> Pyruvate + Glycine (R00369, EC 2.6.1.44). Catalysed by alanine-glyoxylate transaminase / (R)-3-amino-2-methylpropionate-pyruvate transaminase: agxt2 (121679967); alanine-glyoxylate transaminase / serine-glyoxylate transaminase / serine-pyruvate transaminase: agxta (121678467), agxtb (121712360).
* 2-Oxosuccinamate => Oxaloacetate. 2-Oxosuccinamate + H2O <=> Oxaloacetate + Ammonia (R00348, EC 3.5.1.3). Catalysed by omega-amidase: nit2.
* L-Aspartate <=> Oxaloacetate. L-Aspartate + 2-Oxoglutarate <=> Oxaloacetate + L-Glutamate (R00355, EC 2.6.1.1). Catalysed by aspartate aminotransferase, cytoplasmic: got1 (121685647), got1l1 (121716028); aspartate aminotransferase, mitochondrial: got2b (121694138), got2a (121724290).
* L-Aspartate => Oxaloacetate. L-Aspartate + H2O + Oxygen <=> Oxaloacetate + Ammonia + Hydrogen peroxide (R00357, EC 1.4.3.2). Catalysed by L-amino-acid oxidase: il4i1 (121688414), 121707337.
* D-Aspartate => Oxaloacetate. D-Aspartate + H2O + Oxygen <=> Oxaloacetate + Ammonia + Hydrogen peroxide (R00359, EC 1.4.3.1). Catalysed by D-aspartate oxidase: ddo (121693492).
* L-Asparagine => L-Aspartate. L-Asparagine + H2O <=> L-Aspartate + Ammonia (R00485, EC 3.5.1.1). Catalysed by L-asparaginase / beta-aspartyl-peptidase: asrgl1 (121684807), si:dkey-103j14.5 (121685812).
* L-Aspartate => N-Acetyl-L-aspartate. Acetyl-CoA + L-Aspartate <=> CoA + N-Acetyl-L-aspartate (R00487, EC 2.3.1.17). Catalysed by aspartate N-acetyltransferase: aspnat (121689723), 121715840.
* N-Acetyl-L-aspartate => L-Aspartate. N-Acetyl-L-aspartate + H2O <=> Acetate + L-Aspartate (R00488, EC 3.5.1.15). Catalysed by aspartoacylase: aspa (121708450).
* L-Aspartate <=> L-Asparagine. ATP + L-Aspartate + L-Glutamine + H2O <=> AMP + Diphosphate + L-Asparagine + L-Glutamate (R00578, EC 6.3.5.4). Catalysed by asparagine synthase (glutamine-hydrolysing): asns (121695696).
* L-Aspartate => N6-(1,2-Dicarboxyethyl)-AMP. GTP + IMP + L-Aspartate <=> GDP + Orthophosphate + N6-(1,2-Dicarboxyethyl)-AMP (R01135, EC 6.3.4.4). Catalysed by adenylosuccinate synthase: adss2 (121685098), adss1 (121693393), adss2l (121709710), 121711028.
* N6-(1,2-Dicarboxyethyl)-AMP => Fumarate. N6-(1,2-Dicarboxyethyl)-AMP <=> Fumarate + AMP (R01083, EC 4.3.2.2). Catalysed by adenylosuccinate lyase: adsl (121706075).
* L-Aspartate => N-Carbamoyl-L-aspartate. Carbamoyl phosphate + L-Aspartate <=> Orthophosphate + N-Carbamoyl-L-aspartate (R01397, EC 2.1.3.2). Catalysed by carbamoyl-phosphate synthase / aspartate carbamoyltransferase / dihydroorotase: cad.
* L-Aspartate => N-(L-Arginino)succinate. ATP + L-Citrulline + L-Aspartate <=> AMP + Diphosphate + N-(L-Arginino)succinate (R01954, EC 6.3.4.5). Catalysed by argininosuccinate synthase: ass1 (121680368).
* N-(L-Arginino)succinate => Fumarate. N-(L-Arginino)succinate <=> Fumarate + L-Arginine (R01086, EC 4.3.2.1). Catalysed by argininosuccinate lyase: asl (121709687).
* N-Acetyl-L-aspartate => N-Acetylaspartylglutamate. ATP + N-Acetyl-L-aspartate + L-Glutamate <=> ADP + Orthophosphate + N-Acetylaspartylglutamate (R10678, EC 6.3.2.41). Catalysed by beta-citrylglutamate/N-acetylaspartylglutamate synthase: rimkla.

Name of this pathway: Alanine, aspartate and glutamate metabolism - Alosa sapidissima (American shad)
KEGG pathway asad00250
Class: Metabolism > Amino acid metabolism

Modules complete in this genome
* GABA (gamma-Aminobutyrate) shunt (M00027)
